A KEGG organism pathway
Organism: Eurypyga helias (sunbittern) (Eukaryotes > Animals > Birds > other Neoaves)
The steps and any description are KEGG's general ones. This genome's genes are matched to them by orthology.

Reaction sequence 1:
(1) L-Glutamate => 4-Aminobutanoate. L-Glutamate <=> 4-Aminobutanoate + CO2 (R00261, EC 4.1.1.15). Catalysed by glutamate decarboxylase: GAD1 (104502677), 104514094.
(2) 4-Aminobutanoate <=> Succinate semialdehyde. 4-Aminobutanoate + 2-Oxoglutarate <=> Succinate semialdehyde + L-Glutamate (R01648, EC 2.6.1.19). Catalysed by 4-aminobutyrate aminotransferase / (S)-3-amino-2-methylpropionate transaminase: ABAT (104510501).
(3) Succinate semialdehyde => Succinate. Succinate semialdehyde + NAD+ + H2O <=> Succinate + NADH + H+ (R00713, EC 1.2.1.24). Catalysed by succinate-semialdehyde dehydrogenase: ALDH5A1 (104503877).

Reaction sequence 2 (genes listed for only part of it):
(1) Acetyl-CoA <=> Acetoacetyl-CoA. 2 Acetyl-CoA <=> CoA + Acetoacetyl-CoA (R00238, EC 2.3.1.9). Catalysed by acetyl-CoA C-acetyltransferase: ACAT2 (104503398), ACAT1 (104508317).
(2) Acetoacetyl-CoA + Acetyl-CoA => (S)-3-Hydroxy-3-methylglutaryl-CoA. (S)-3-Hydroxy-3-methylglutaryl-CoA + CoA <=> Acetyl-CoA + H2O + Acetoacetyl-CoA (R01978, EC 2.3.3.10). Catalysed by hydroxymethylglutaryl-CoA synthase: HMGCS1 (104515033).
(3) (S)-3-Hydroxy-3-methylglutaryl-CoA => Acetoacetate + Acetyl-CoA. (S)-3-Hydroxy-3-methylglutaryl-CoA <=> Acetyl-CoA + Acetoacetate (R01360, EC 4.1.3.4). Catalysed by hydroxymethylglutaryl-CoA lyase: HMGCL (104502801), HMGCLL1 (104516370).
(4) Acetoacetate <=> (R)-3-Hydroxybutanoate. (R)-3-Hydroxybutanoate + NAD+ <=> Acetoacetate + NADH + H+ (R01361, EC 1.1.1.30). Catalysed by 3-hydroxybutyrate dehydrogenase: BDH1 (104510860), 104513682.
(5) From the product of step 3: Acetoacetate => Acetone. Reaction R01366. No gene is listed for this step.

Further reactions:
* Acetoacetate <=> Acetoacetyl-CoA. Succinyl-CoA + Acetoacetate <=> Succinate + Acetoacetyl-CoA (R00410, EC 2.8.3.5). Catalysed by 3-oxoacid CoA-transferase: OXCT1 (104508415).
* Acetoacetate => Acetoacetyl-CoA. ATP + Acetoacetate + CoA <=> AMP + Diphosphate + Acetoacetyl-CoA (R01357, EC 6.2.1.16). Catalysed by acetoacetyl-CoA synthetase: AACS (104513372).
* Butanoyl-CoA => Crotonoyl-CoA. Butanoyl-CoA + FAD <=> FADH2 + Crotonoyl-CoA (R01175, EC 1.3.8.1). Catalysed by butyryl-CoA dehydrogenase: 104514991.
* Crotonoyl-CoA <=> (S)-3-Hydroxybutanoyl-CoA. (S)-3-Hydroxybutanoyl-CoA <=> Crotonoyl-CoA + H2O (R03026, EC 4.2.1.17). Catalysed by enoyl-CoA hydratase / 3-hydroxyacyl-CoA dehydrogenase / 3,2-trans-enoyl-CoA isomerase: EHHADH (104515039).
* (S)-3-Hydroxybutanoyl-CoA <=> Acetoacetyl-CoA. (S)-3-Hydroxybutanoyl-CoA + NAD+ <=> Acetoacetyl-CoA + NADH + H+ (R01975, EC 1.1.1.35). Catalysed by 3-hydroxyacyl-CoA dehydrogenase: HADH (104513139); enoyl-CoA hydratase / 3-hydroxyacyl-CoA dehydrogenase / 3,2-trans-enoyl-CoA isomerase: EHHADH.

Other genes on the map:
* 104502783: acyl-coenzyme
* 104503036: acyl-coenzyme
* 104509181: LOW QUALITY PROTEIN: acyl-coenzyme

The pathway described above: Butanoate metabolism - Eurypyga helias (sunbittern)
KEGG pathway ehs00650
Class: Metabolism > Carbohydrate metabolism

Modules complete in this genome:
* GABA (gamma-Aminobutyrate) shunt (M00027)
